MapMan bin: Chromatin organisation > organelle machinery > SWI-B chromatin-remodeling complexes > component SWIB
Species: Lotus japonicus
Database: MapMan bin assignment (PLAZA 5.0)
Identifier: 12.6.1.1
Parent bin: Chromatin organisation > organelle machinery > SWI-B chromatin-remodeling complexes

Genes assigned to this bin (2):
- Lj1g0012448
- Lj2g0023362
